Vesicle trafficking > regulation of membrane tethering and fusion > RAB-GTPase membrane association
Galdieria sulphuraria, MapMan bin assignment (Mercator4 X4, Ensembl Plants 39)

Identifier: 22.9.4
Parent bin: Vesicle trafficking > regulation of membrane tethering and fusion
Child terms with annotated genes: Vesicle trafficking > regulation of membrane tethering and fusion > RAB-GTPase membrane association > RAB-GTPase geranylgeranyltransferase (RGT) complex (2); Vesicle trafficking > regulation of membrane tethering and fusion > RAB-GTPase membrane association > RAB-GTPase GDP-dissociation inhibitor (RAB-GDI) (1); Vesicle trafficking > regulation of membrane tethering and fusion > RAB-GTPase membrane association > RAB-GDI displacement factor (GDF) activities (1)

Vesicle trafficking > regulation of membrane tethering and fusion > RAB-GTPase membrane association > RAB-GTPase geranylgeranyltransferase (RGT) complex (2):
Gasu_00700, Gasu_31590

Vesicle trafficking > regulation of membrane tethering and fusion > RAB-GTPase membrane association > RAB-GTPase GDP-dissociation inhibitor (RAB-GDI) (1):
- Gasu_14400 (Rab GDP-dissociation inhibitor)

Vesicle trafficking > regulation of membrane tethering and fusion > RAB-GTPase membrane association > RAB-GDI displacement factor (GDF) activities (1):
Gasu_57490
